Streptomycin biosynthesis - Terribacillus saccharophilus
KEGG pathway tap00521
Organism: Terribacillus saccharophilus (Prokaryotes > Bacteria > Bacilli > Terribacillus)
The steps and any description are KEGG's general ones. This genome's genes are matched to them by orthology.
Class: Metabolism > Biosynthesis of other secondary metabolites

Reactions
dTDP-4-dehydro-beta-L-rhamnose => dTDP-L-rhamnose. dTDP-L-rhamnose + NADP+ <=> dTDP-4-dehydro-beta-L-rhamnose + NADPH + H+ (R02777, EC 1.1.1.133). Catalysed by dTDP-4-dehydrorhamnose reductase: GZ22_13970.
D-Glucose 1-phosphate <=> D-Glucose 6-phosphate (R08639, EC 5.4.2.2). Catalysed by phosphoglucomutase: GZ22_15000.
1D-myo-Inositol 3-phosphate => myo-Inositol. 1D-myo-Inositol 3-phosphate + H2O <=> myo-Inositol + Orthophosphate (R01187, EC 3.1.3.25). Catalysed by myo-inositol-1(or 4)-monophosphatase: GZ22_06220.
myo-Inositol => 2,4,6/3,5-Pentahydroxycyclohexanone. myo-Inositol + NAD+ <=> 2,4,6/3,5-Pentahydroxycyclohexanone + NADH + H+ (R01183, EC 1.1.1.18). Catalysed by myo-inositol 2-dehydrogenase / D-chiro-inositol 1-dehydrogenase: GZ22_16890.
D-Glucose => D-Glucose 6-phosphate. ATP + D-Glucose <=> ADP + D-Glucose 6-phosphate (R00299, EC 2.7.1.2). Catalysed by glucokinase: GZ22_09170.
